CTP biosynthesis via de novo pathway in Acinetobacter puyangensis

Class: Pyrimidine metabolism. Proteins placed by automatic annotation (unreviewed entries).

Sub-pathway: UDP from UMP (UMPK route)
Step 1 of 1: UMP kinase (EC 2.7.4.22). Genes: pyrH (SAMN05421731_104292, A0A240E866)
  UMP + ATP = UDP + ADP [RHEA:24400]

Sub-pathway: CTP from UDP
Step 2 of 2: CTP synthase (glutamine hydrolyzing) (EC 6.3.4.2). Genes: pyrG (SAMN05421731_102206, A0A240E5L5)
  UTP + L-glutamine + ATP + H2O = CTP + L-glutamate + ADP + phosphate + 2 H(+) [RHEA:26426]
  L-glutamine + H2O = L-glutamate + NH4(+) [RHEA:15889]
  UTP + NH4(+) + ATP = CTP + ADP + phosphate + 2 H(+) [RHEA:16597]
